Organism: Branchiostoma belcheri. Proteins placed by automatic annotation (unreviewed entries).

Member: cholesterol 7-desaturase (EC 1.14.19.21). Genes: LOC109482902 (A0A6P5AHK0)
  cholesterol + NADPH + O2 + H(+) = 7-dehydrocholesterol + NADP(+) + 2 H2O [RHEA:45024]
  cholesterol + NADH + O2 + H(+) = 7-dehydrocholesterol + NAD(+) + 2 H2O [RHEA:51644]
Member: cholesterol 7-desaturase (EC 1.14.19.21). Genes: LOC109466201 (A0A6P4YAZ8)
  cholesterol + NADH + O2 + H(+) = 7-dehydrocholesterol + NAD(+) + 2 H2O [RHEA:51644]
  cholesterol + NADPH + O2 + H(+) = 7-dehydrocholesterol + NADP(+) + 2 H2O [RHEA:45024]

Pathway: dafachronic acid biosynthesis (steroid hormone biosynthesis) in Branchiostoma belcheri.
